# Peroxisome - Bombiscardovia apis
KEGG pathway bapk04146
Organism: Bombiscardovia apis (Prokaryotes > Bacteria > Actinomycetota > Bombiscardovia)
Derived from the reference map by orthology, which does not show that the pathway is active here.
Only part of this genome's gene assignments is listed here.
Class: Cellular Processes > Transport and catabolism

Peroxisomes are essential organelles that play a key role in redox signalling and lipid homeostasis. They contribute to many crucial metabolic processes such as fatty acid oxidation, biosynthesis of ether lipids and free radical detoxification. The biogenesis of peroxisomes starts with the early peroxins PEX3, PEX16 and PEX19 and proceeds via several steps. The import of membrane proteins into peroxisomes needs PEX19 for recognition, targeting and insertion via docking at PEX3. Matrix proteins in the cytosol are recognized by peroxisomal targeting signals (PTS) and transported to the docking complex at the peroxisomal membrane. Peroxisomes' deficiencies lead to severe and often fatal inherited peroxisomal disorders (PD). PDs are usually classified in two groups. The first group is disorders of peroxisome biogenesis which include Zellweger syndrome, and the second group is single peroxisomal enzyme deficiencies.

Genes:
mvaK1 (KIMH_01060): mevalonate kinase [K00869; EC 2.7.1.36]
fadD2 (KIMH_07160): AMP-binding protein [K01897; EC 6.2.1.3]
fadD3 (KIMH_07360): AMP-binding protein [K01897; EC 6.2.1.3]
KIMH_03620: phosphohydrolase [K03426; EC 3.6.1.22]
KIMH_09920: superoxide dismutase [K04564; EC 1.15.1.1]
